Pathway: Phenylalanine, tyrosine and tryptophan biosynthesis - Emticicia oligotrophica
KEGG pathway eol00400
Organism: Emticicia oligotrophica (Prokaryotes > Bacteria > Bacteroidota > Emticicia)
Projected from a reference pathway through KEGG orthologs, so not all of it need apply to this organism.
Only part of this genome's gene assignments is listed here.
Class: Metabolism > Amino acid metabolism

[Tryptophan biosynthesis, chorismate => tryptophan (module M00023, complete in this genome)]
(1) Chorismate => Anthranilate. Chorismate + Ammonia <=> Anthranilate + Pyruvate + H2O (R00985, EC 4.1.3.27). Catalysed by anthranilate synthase component I: Emtol_2082; anthranilate synthase component II: Emtol_2084. Alternatively: Chorismate + L-Glutamine <=> Anthranilate + Pyruvate + L-Glutamate (R00986, EC 4.1.3.27). Catalysed by anthranilate synthase component I: Emtol_2082; anthranilate synthase component II: Emtol_2084.
(2) Anthranilate <=> N-(5-Phospho-D-ribosyl)anthranilate. N-(5-Phospho-D-ribosyl)anthranilate + Diphosphate <=> Anthranilate + 5-Phospho-alpha-D-ribose 1-diphosphate (R01073, EC 2.4.2.18). Catalysed by anthranilate phosphoribosyltransferase: Emtol_2085.
(3) N-(5-Phospho-D-ribosyl)anthranilate <=> 1-(2-Carboxyphenylamino)-1-deoxy-D-ribulose 5-phosphate (R03509, EC 5.3.1.24). Catalysed by phosphoribosylanthranilate isomerase: Emtol_2087.
(4) 1-(2-Carboxyphenylamino)-1-deoxy-D-ribulose 5-phosphate <=> Indoleglycerol phosphate. 1-(2-Carboxyphenylamino)-1-deoxy-D-ribulose 5-phosphate <=> Indoleglycerol phosphate + CO2 + H2O (R03508, EC 4.1.1.48). Catalysed by indole-3-glycerol phosphate synthase: Emtol_2086.
(5) Indoleglycerol phosphate <=> L-Tryptophan. L-Serine + Indoleglycerol phosphate <=> L-Tryptophan + D-Glyceraldehyde 3-phosphate + H2O (R02722, EC 4.2.1.20). Catalysed by tryptophan synthase alpha chain: Emtol_2090; tryptophan synthase beta chain: Emtol_2088.

[Shikimate pathway, phosphoenolpyruvate + erythrose-4P => chorismate (module M00022, partly present)]
(1) Phosphoenolpyruvate + D-Erythrose 4-phosphate => 2-Dehydro-3-deoxy-D-arabino-heptonate 7-phosphate. Reaction R01826.
(2) 2-Dehydro-3-deoxy-D-arabino-heptonate 7-phosphate => 3-Dehydroquinate. 2-Dehydro-3-deoxy-D-arabino-heptonate 7-phosphate <=> 3-Dehydroquinate + Orthophosphate (R03083, EC 4.2.3.4). Catalysed by 3-dehydroquinate synthase: Emtol_0525, Emtol_2567.
(3) 3-Dehydroquinate <=> 3-Dehydroshikimate. 3-Dehydroquinate <=> 3-Dehydroshikimate + H2O (R03084, EC 4.2.1.10). Catalysed by 3-dehydroquinate dehydratase II: Emtol_2847.
(4) 3-Dehydroshikimate <=> Shikimate. Reaction R02413.
(5) Shikimate => Shikimate 3-phosphate. ATP + Shikimate <=> ADP + Shikimate 3-phosphate (R02412, EC 2.7.1.71). Catalysed by shikimate kinase: Emtol_3869.
(6) Shikimate 3-phosphate <=> 5-O-(1-Carboxyvinyl)-3-phosphoshikimate. Phosphoenolpyruvate + Shikimate 3-phosphate <=> Orthophosphate + 5-O-(1-Carboxyvinyl)-3-phosphoshikimate (R03460, EC 2.5.1.19). Catalysed by 3-phosphoshikimate 1-carboxyvinyltransferase: Emtol_3733.
(7) 5-O-(1-Carboxyvinyl)-3-phosphoshikimate => Chorismate. 5-O-(1-Carboxyvinyl)-3-phosphoshikimate <=> Chorismate + Orthophosphate (R01714, EC 4.2.3.5). Catalysed by chorismate synthase: Emtol_3531.

[Phenylalanine biosynthesis, chorismate => phenylpyruvate => phenylalanine (module M00024, partly present)]
(1) Chorismate <=> Prephenate (R01715, EC 5.4.99.5). Catalysed by chorismate mutase: Emtol_3294; chorismate mutase / prephenate dehydratase: Emtol_3959.
(2) Prephenate => Phenylpyruvate. Prephenate <=> Phenylpyruvate + H2O + CO2 (R01373, EC 4.2.1.51). Catalysed by chorismate mutase / prephenate dehydratase: Emtol_3959.
(3) Phenylpyruvate <=> L-Phenylalanine. L-Phenylalanine + 2-Oxoglutarate <=> Phenylpyruvate + L-Glutamate (R00694, EC 2.6.1.1, 2.6.1.9). Catalysed by aspartate aminotransferase: Emtol_2001; histidinol-phosphate aminotransferase: Emtol_2518, Emtol_3030.

[Tyrosine biosynthesis, chorismate => HPP => tyrosine (module M00025, partly present)]
(1) Chorismate <=> Prephenate. Reaction R01715 (Emtol_3294, Emtol_3959), as in step 1 of module M00024.
(2) Prephenate <=> 3-(4-Hydroxyphenyl)pyruvate. Prephenate + NADP+ <=> 3-(4-Hydroxyphenyl)pyruvate + CO2 + NADPH + H+ (R01730, EC 1.3.1.13). Catalysed by prephenate dehydrogenase (NADP+): Emtol_3875.
(3) 3-(4-Hydroxyphenyl)pyruvate <=> L-Tyrosine. L-Tyrosine + 2-Oxoglutarate <=> 3-(4-Hydroxyphenyl)pyruvate + L-Glutamate (R00734, EC 2.6.1.1, 2.6.1.9). Catalysed by aspartate aminotransferase: Emtol_2001; histidinol-phosphate aminotransferase: Emtol_2518, Emtol_3030.

[Further reactions]
* L-Arogenate => L-Phenylalanine. L-Arogenate <=> L-Phenylalanine + H2O + CO2 (R00691, EC 4.2.1.51). Catalysed by chorismate mutase / prephenate dehydratase: Emtol_3959.
* Indoleglycerol phosphate <=> Indole. Indoleglycerol phosphate <=> Indole + D-Glyceraldehyde 3-phosphate (R02340, EC 4.2.1.20). Catalysed by tryptophan synthase alpha chain: Emtol_2090; tryptophan synthase beta chain: Emtol_2088.
* Indole => L-Tryptophan. L-Serine + Indole <=> L-Tryptophan + H2O (R00674, EC 4.2.1.20). Catalysed by tryptophan synthase alpha chain: Emtol_2090; tryptophan synthase beta chain: Emtol_2088.
* L-Phenylalanine => L-Tyrosine. Tetrahydrobiopterin + L-Phenylalanine + Oxygen <=> Dihydrobiopterin + L-Tyrosine + H2O (R01795, EC 1.14.16.1). Catalysed by phenylalanine-4-hydroxylase: Emtol_3645.

[Modules complete in this genome]
* Tryptophan biosynthesis, chorismate => tryptophan (M00023)
